# Other glycan degradation - Corynebacterium geronticis
KEGG pathway cgk00511
Organism: Corynebacterium geronticis (Prokaryotes > Bacteria > Actinomycetota > Corynebacterium)
Projected from a reference pathway through KEGG orthologs, so not all of it need apply to this organism.
Class: Metabolism > Glycan biosynthesis and metabolism

Genes
  nanA (CGERO_05070): Sialidase A precursor [K01186; EC 3.2.1.18]
